Protein homeostasis > protein quality control > mitochondrial Hsp70 chaperone system > chaperone (mtHsc70)
Marchantia polymorpha, MapMan bin assignment (MapMan store resource 538)

Identifier: 19.1.3.1
Parent bin: Protein homeostasis > protein quality control > mitochondrial Hsp70 chaperone system

Genes assigned to this bin (1):
- mapoly0013s0060
